7,8-dihydroneopterin triphosphate biosynthesis in Methylogaea oryzae

Class: Cofactor biosynthesis. Proteins placed by automatic annotation (unreviewed entries).

Sub-pathway: 7,8-dihydroneopterin triphosphate from GTP
Step 1 of 1: GTP cyclohydrolase I (EC 3.5.4.16). Genes: folE2_2 (MoryE10_27790, A0A8D4VPR3), folE2_1 (MoryE10_17780, A0A8D4VRB2)
  GTP + H2O = 7,8-dihydroneopterin 3'-triphosphate + formate + H(+) [RHEA:17473]
